Pathway: Polycomb repressive complex - Gloeophyllum trabeum
KEGG pathway gtr03083
Organism: Gloeophyllum trabeum (Eukaryotes > Fungi > Basidiomycetes > Agaricomycetes)
Derived from the reference map by orthology, which does not show that the pathway is active here.
Class: Genetic Information Processing > Chromosome

## Genes
GLOTRDRAFT_101978: WD40 repeat-like protein [K10752]
GLOTRDRAFT_125922: hypothetical protein [K09404]
GLOTRDRAFT_80505: ubiquitin-conjugating enzyme [K06689; EC 2.3.2.23]
GLOTRDRAFT_72546: hypothetical protein [K03094]
GLOTRDRAFT_27252: hypothetical protein [K11838; EC 3.4.19.12]
GLOTRDRAFT_136325: hypothetical protein [K03115]
GLOTRDRAFT_44457: hypothetical protein [K03115]
GLOTRDRAFT_137568: WD40 repeat-like protein [K11805]
GLOTRDRAFT_31411: hypothetical protein [K14827]
GLOTRDRAFT_102557: WD40 repeat-like protein [K14963]
GLOTRDRAFT_39802: WD40 repeat-like protein [K14963]
GLOTRDRAFT_100984: histone deacetylase [K06067; EC 3.5.1.98]
GLOTRDRAFT_113454: histone deacetylase [K06067; EC 3.5.1.98]
GLOTRDRAFT_113736: hypothetical protein [K06067; EC 3.5.1.98]
GLOTRDRAFT_64258: histone deacetylase [K06067; EC 3.5.1.98]
